MapMan bin: Protein biosynthesis > organelle machinery > plastidial ribosome > large ribosomal subunit proteome > component psRPL12
Species: Erigeron canadensis
Database: MapMan bin assignment (PLAZA 5.0)
Identifier: 17.7.2.1.10
Parent bin: Protein biosynthesis > organelle machinery > plastidial ribosome > large ribosomal subunit proteome

Genes assigned to this bin (1):
- ECA240G2852
